Biotin metabolism - Thermodesulfobium narugense
KEGG pathway tnr00780
Organism: Thermodesulfobium narugense (Prokaryotes > Bacteria > Thermodesulfobiota > Thermodesulfobium)
The steps and any description are KEGG's general ones. This genome's genes are matched to them by orthology.
Only part of this genome's gene assignments is listed here.
Class: Metabolism > Metabolism of cofactors and vitamins

Biotin (vitamin H or vitamin B7) is the essential cofactor of biotin-dependent carboxylases, such as pyruvate carboxylase and acetyl-CoA carboxylase. Mammals cannot synthesize biotin, while in bacteria, fungi, and plants it is synthesized from pimelate thioester through different pathways. In E. coli and many organisms, pimelate thioester is derived from malonyl-ACP. The pathway starts with the methylation to malonyl-ACP methyl ester, followed by the fatty acid chain elongation cycle to form pimeloyl-ACP methyl ester, which is then demethylated to form pimeloyl-ACP. Pimeloyl-ACP is converted to biotin through the final four steps in the biotin bicyclic ring assembly, which are conserved among biotin-producing organisms. In B. subtilis, biotin is derived from pimeloyl-ACP formed by oxidative cleavage of long-chain acyl-ACPs. Some bacteria synthesize biotin from pimeloyl-CoA derived from pimelate. Biotin is covalently attached to biotin-dependent carboxylase by biotin protein ligase, also known as holocarboxylase synthase in mammals, to form an active holocarboxylase. After degradation of the biotinylated carboxylase into biocytin, it is further degraded by biotinidase to release free biotin, which is recycled in holocarboxylase synthesis. Biotin is catabolized by beta-oxidation of the valeric acid side chain or oxidation of sulfur in the heterocyclic ring.

Biotin biosynthesis, pimeloyl-ACP/CoA => biotin (module M00123, complete in this genome)
1) Pimeloyl-[acyl-carrier protein] => 8-Amino-7-oxononanoate. Pimeloyl-[acyl-carrier protein] + L-Alanine <=> 8-Amino-7-oxononanoate + Acyl-carrier protein + CO2 (R10124, EC 2.3.1.47). Catalysed by 8-amino-7-oxononanoate synthase: Thena_1832.
2) New starting compound: Pimeloyl-CoA => 8-Amino-7-oxononanoate. Pimeloyl-CoA + L-Alanine <=> 8-Amino-7-oxononanoate + CoA + CO2 (R03210, EC 2.3.1.47). Catalysed by 8-amino-7-oxononanoate synthase: Thena_1832.
3) 8-Amino-7-oxononanoate => 7,8-Diaminononanoate. S-Adenosyl-L-methionine + 8-Amino-7-oxononanoate <=> S-Adenosyl-4-methylthio-2-oxobutanoate + 7,8-Diaminononanoate (R03231, EC 2.6.1.62). Catalysed by adenosylmethionine---8-amino-7-oxononanoate aminotransferase: Thena_1825.
4) 7,8-Diaminononanoate => Dethiobiotin. ATP + 7,8-Diaminononanoate + CO2 <=> ADP + Orthophosphate + Dethiobiotin (R03182, EC 6.3.3.3). Catalysed by dethiobiotin synthetase: Thena_1826.
5) Dethiobiotin => Biotin. Dethiobiotin + Sulfur donor + 2 S-Adenosyl-L-methionine + 2 e- + 2 H+ <=> Biotin + 2 L-Methionine + 2 5'-Deoxyadenosine (R01078, EC 2.8.1.6). Catalysed by biotin synthase: Thena_1513, Thena_1717.

Pimeloyl-ACP biosynthesis, BioC-BioH pathway, malonyl-ACP => pimeloyl-ACP (module M00572, partly present)
1) Malonyl-[acyl-carrier protein] => Malonyl-[acp] methyl ester. S-Adenosyl-L-methionine + Malonyl-[acyl-carrier protein] <=> S-Adenosyl-L-homocysteine + Malonyl-[acp] methyl ester (R09543, EC 2.1.1.197). Catalysed by malonyl-CoA O-methyltransferase: Thena_1828.
2) Malonyl-[acp] methyl ester => 3-Ketoglutaryl-[acp] methyl ester. Malonyl-[acp] methyl ester + Malonyl-[acyl-carrier protein] <=> 3-Ketoglutaryl-[acp] methyl ester + CO2 + Acyl-carrier protein (R10115, EC 2.3.1.179). Catalysed by 3-oxoacyl-[acyl-carrier-protein] synthase II: Thena_1431.
3) 3-Ketoglutaryl-[acp] methyl ester => 3-Hydroxyglutaryl-[acp] methyl ester. 3-Ketoglutaryl-[acp] methyl ester + NADPH + H+ <=> 3-Hydroxyglutaryl-[acp] methyl ester + NADP+ (R10116, EC 1.1.1.100). Catalysed by 3-oxoacyl-[acyl-carrier protein] reductase: Thena_1434.
4) 3-Hydroxyglutaryl-[acp] methyl ester => Enoylglutaryl-[acp] methyl ester. 3-Hydroxyglutaryl-[acp] methyl ester <=> Enoylglutaryl-[acp] methyl ester + H2O (R10117, EC 4.2.1.59). Catalysed by 3-hydroxyacyl-[acyl-carrier-protein] dehydratase: Thena_0060.
5) Enoylglutaryl-[acp] methyl ester => Glutaryl-[acp] methyl ester. Enoylglutaryl-[acp] methyl ester + NADPH + H+ <=> Glutaryl-[acp] methyl ester + NADP+ (R10118, EC 1.3.1.10). Catalysed by enoyl-[acyl-carrier protein] reductase I: Thena_1678.
6) Glutaryl-[acp] methyl ester => 3-Ketopimeloyl-[acp] methyl ester. Glutaryl-[acp] methyl ester + Malonyl-[acyl-carrier protein] <=> 3-Ketopimeloyl-[acp] methyl ester + CO2 + Acyl-carrier protein (R10119, EC 2.3.1.179). Catalysed by 3-oxoacyl-[acyl-carrier-protein] synthase II: Thena_1431.
7) 3-Ketopimeloyl-[acp] methyl ester => 3-Hydroxypimeloyl-[acp] methyl ester. 3-Ketopimeloyl-[acp] methyl ester + NADPH + H+ <=> 3-Hydroxypimeloyl-[acp] methyl ester + NADP+ (R10120, EC 1.1.1.100). Catalysed by 3-oxoacyl-[acyl-carrier protein] reductase: Thena_1434.
8) 3-Hydroxypimeloyl-[acp] methyl ester => Enoylpimeloyl-[acp] methyl ester. 3-Hydroxypimeloyl-[acp] methyl ester <=> Enoylpimeloyl-[acp] methyl ester + H2O (R10121, EC 4.2.1.59). Catalysed by 3-hydroxyacyl-[acyl-carrier-protein] dehydratase: Thena_0060.
9) Enoylpimeloyl-[acp] methyl ester => Pimeloyl-[acyl-carrier protein] methyl ester. Enoylpimeloyl-[acp] methyl ester + NADPH + H+ <=> Pimeloyl-[acyl-carrier protein] methyl ester + NADP+ (R10122, EC 1.3.1.10). Catalysed by enoyl-[acyl-carrier protein] reductase I: Thena_1678.
10) Pimeloyl-[acyl-carrier protein] methyl ester => Pimeloyl-[acyl-carrier protein]. Reaction R09725.

Further reactions
- 8-Amino-7-(carboxyamino)nonanoate => Dethiobiotin. 8-Amino-7-(carboxyamino)nonanoate + ATP <=> Dethiobiotin + ADP + Orthophosphate (R12934, EC 6.3.3.3). Catalysed by dethiobiotin synthetase: Thena_1826.
- Biotin => Biotinyl-5'-AMP. ATP + Biotin <=> Diphosphate + Biotinyl-5'-AMP (R01074, EC 6.3.4.15). Catalysed by BirA family transcriptional regulator, biotin operon repressor / biotin---[acetyl-CoA-carboxylase] ligase: Thena_0906.
- Biotinyl-5'-AMP => Holo-[carboxylase]. Biotinyl-5'-AMP + Apo-[carboxylase] <=> AMP + Holo-[carboxylase] (R05145, EC 6.3.4.15). Catalysed by BirA family transcriptional regulator, biotin operon repressor / biotin---[acetyl-CoA-carboxylase] ligase: Thena_0906.

Modules complete in this genome
- Biotin biosynthesis, pimeloyl-ACP/CoA => biotin (M00123)
